Adrenergic signaling in cardiomyocytes - Parus major (Great Tit)
KEGG pathway pmaj04261
Organism: Parus major (Great Tit) (Eukaryotes > Animals > Birds > Passeriformes)
Genes are placed on KEGG's reference pathway by orthology. The organism may not use every step.
Class: Organismal Systems > Circulatory system

[Interactions and regulation (reference wiring, genes placed by orthology)]
- L-Noradrenaline activates ADRB1 and ADRB2.
- ADRB1 activates GNAS.
- GNAS activates ADCY1 group (ADCY1, ADCY2, ADCY5, ADCY6, ADCY7, ADCY8, ADCY9).
- ADCY1 group activates RAPGEF4/107198895 [RAPGEF3].
- RAPGEF4/107198895 [RAPGEF3] activates MAPK12 group (MAPK12, MAPK11, MAPK13, MAPK14).
- ADRB2 activates GNAS and GNAI2/GNAI3/107204764 [GNAI].
- GNAI2/GNAI3/107204764 [GNAI] activates MAPK1 and PIK3CG/PIK3R5/PIK3R6.
- PIK3CG/PIK3R5/PIK3R6 activates AKT3/AKT1.
- L-Adrenaline activates ADRB1 and ADRB2.
- Isoproterenol activates ADRB1 and ADRB2.
- KCNK2 binds POPDC1/POPDC2/POPDC3.
- 3',5'-Cyclic AMP activates PRKACB and POPDC1/POPDC2/POPDC3.
- PRKACB activates ATP1A1 group (ATP1A1, ATP1B1, ATP1B4, ATP1B3, FXYD2), SLC9A1, KCNQ1/KCNE1/107204210 [KCNQ1], ATP2B1/ATP2B2/ATP2B4, SLC8A1/SLC8A3/107199525 [SLC8A], SCN4B/107200857 [SCN5A]/107200876 [SCN5A], CACNA1C group (CACNA1C, CACNA1D, CACNA1S, CACNB2, CACNB3, CACNB4, CACNA2D1, CACNA2D2, CACNA2D3, CACNA2D4, CACNG1, CACNG2, CACNG3, CACNG4, CACNG5), RYR2, PLN and CREB1 group (CREB1, ATF2, ATF4, CREB3L2, CREB3L1, CREB3L4, CREB3L3, CREB3, CREB5) by phosphorylation.
- PLN binds ATP2A2/ATP2A3.
- PPP2CB group (PPP2CB, PPP2CA, PPP2R2C, PPP2R2D, PPP2R2B, PPP2R2A, PPP2R3B, PPP2R3C, PPP2R3A, PPP2R5A, PPP2R5D, PPP2R5C, PPP2R5E) inhibits CACNA1C group and RYR2 by dephosphorylation.
- Calcium cation activates CALM2 group (CALM2, CALM1, CALML4, 107204237 [CALM]) and RYR2.
- CALM2 group activates CAMK2D group (CAMK2D, CAMK2G, CAMK2A, 107213806 [CAMK2]).
- CAMK2D group activates SCN4B/107200857 [SCN5A]/107200876 [SCN5A], CACNA1C group and RYR2 by phosphorylation.
- PPP1CB/PPP1CA/PPP1CC inhibits CACNA1C group and RYR2 by dephosphorylation.
- Calcium cation binds TNNC1.
- TNNC1 binds TNNT2.
- TNNT2 dissociates from ACTC1.
- ACTC1 binds MYL2 group (MYL2, MYL3, MYL4, 107199261 [MYH6_7], 107215968 [MYH6_7], 107215970 [MYH6_7]).
- PPP1CB/PPP1CA/PPP1CC activates PLN by dephosphorylation.
- CREM inhibits BCL2 and CREB1 group.
- L-Noradrenaline activates ADRA1A/ADRA1B/ADRA1D.
- ADRA1A/ADRA1B/ADRA1D activates GNAQ.
- GNAQ activates PLCB1/PLCB4/PLCB2.
- PLCB1/PLCB4/PLCB2 activates Diacylglycerol and D-myo-Inositol 1,4,5-trisphosphate.
- Diacylglycerol activates PRKCA.
- PRKCA activates MAPK1.
- MAPK1 activates RPS6KA5.
- RPS6KA5 activates CREB1 group by phosphorylation.
- L-Adrenaline activates ADRA1A/ADRA1B/ADRA1D.
- AGT activates AGTR1/AGTR2.
- AGTR1/AGTR2 activates GNAQ.
- TPM2/TPM3/TPM4 binds ACTC1.
- Calcium cation activates PRKCA.

[Genes]
- ADRB1 (107207049): beta-1 adrenergic receptor isoform X1 [K04141]
- ADRB2 (107210874): beta-2 adrenergic receptor [K04142]
- GNAS (107213286): guanine nucleotide-binding protein G(s) subunit alpha [K04632]
- ADCY1 (107201036): adenylate cyclase type 1 [K08041; EC 4.6.1.1]
- ADCY2 (107199935): adenylate cyclase type 2 isoform X1 [K08042; EC 4.6.1.1]
- ADCY5 (107207500): adenylate cyclase type 5 [K08045; EC 4.6.1.1]
- ADCY6 (107198603): adenylate cyclase type 6 [K08046; EC 4.6.1.1]
- ADCY7 (107209841): adenylate cyclase type 7 [K08047; EC 4.6.1.1]
- ADCY8 (107200813): adenylate cyclase type 8 [K08048; EC 4.6.1.1]
- ADCY9 (107211136): adenylate cyclase type 9 isoform X1 [K08049; EC 4.6.1.1]
- POPDC1 (107202164): blood vessel epicardial substance isoform X1 [K21108]
- POPDC2 (107207723): popeye domain-containing protein 2 isoform X1 [K26206]
- POPDC3 (107202165): LOW QUALITY PROTEIN: popeye domain-containing protein 3 [K26207]
- KCNK2 (107202578): potassium channel subfamily K member 2 [K04913]
- PRKACB (107208204): cAMP-dependent protein kinase catalytic subunit beta isoform X1 [K04345; EC 2.7.11.11]
- ATP1A1 (107207264): sodium/potassium-transporting ATPase subunit alpha-1 [K01539; EC 7.2.2.13]
- ATP1B1 (107200323): sodium/potassium-transporting ATPase subunit beta-1 [K01540]
- ATP1B4 (107203644): protein ATP1B4 isoform X1 [K01540]
- ATP1B3 (107208713): sodium/potassium-transporting ATPase subunit beta-3 [K01540]
- FXYD2 (107214483): sodium/potassium-transporting ATPase subunit gamma isoform X1 [K01538]
- SLC9A1 (107214153): sodium/hydrogen exchanger 1 [K05742]
- 107204210: LOW QUALITY PROTEIN: potassium voltage-gated channel subfamily KQT member 1-like [K04926]
- KCNQ1 (107206273): potassium voltage-gated channel subfamily KQT member 1 isoform X3 [K04926]
- KCNE1 (107199877): potassium voltage-gated channel subfamily E member 1 [K04894]
- ATP2B1 (107204416): plasma membrane calcium-transporting ATPase 1 isoform X1 [K05850; EC 7.2.2.10]
- ATP2B2 (107210272): plasma membrane calcium-transporting ATPase 2 isoform X1 [K05850; EC 7.2.2.10]
- ATP2B4 (107214898): plasma membrane calcium-transporting ATPase 4 [K05850; EC 7.2.2.10]
- 107199525: sodium/calcium exchanger 2-like [K05849]
- SLC8A1 (107202123): sodium/calcium exchanger 1 isoform X7 [K05849]
- SLC8A3 (107205619): sodium/calcium exchanger 3 isoform X1 [K05849]
- 107200857: sodium channel protein type 5 subunit alpha-like isoform X1 [K04838]
- 107200876: sodium channel protein type 5 subunit alpha-like [K04838]
- SCN4B (107214329): sodium channel subunit beta-4 [K04848]
- CACNA1C (107204397): voltage-dependent L-type calcium channel subunit alpha-1C isoform X1 [K04850]
- CACNA1D (107210294): voltage-dependent L-type calcium channel subunit alpha-1D isoform X1 [K04851]
- CACNA1S (107214754): voltage-dependent L-type calcium channel subunit alpha-1S [K04857]
- CACNB2 (107199944): voltage-dependent L-type calcium channel subunit beta-2 isoform X1 [K04863]
- CACNB3 (107198564): voltage-dependent L-type calcium channel subunit beta-3 isoform X1 [K04864]
- CACNB4 (107207455): voltage-dependent L-type calcium channel subunit beta-4 isoform X1 [K04865]
- CACNA2D1 (107204625): voltage-dependent calcium channel subunit alpha-2/delta-1 isoform X4 [K04858]
- CACNA2D2 (107210462): voltage-dependent calcium channel subunit alpha-2/delta-2 isoform X1 [K04859]
- CACNA2D3 (107210399): voltage-dependent calcium channel subunit alpha-2/delta-3 isoform X1 [K04860]
- CACNA2D4 (107204208): voltage-dependent calcium channel subunit alpha-2/delta-4 [K04861]
- CACNG1 (107212342): voltage-dependent calcium channel gamma-1 subunit [K04866]
- CACNG2 (107205194): voltage-dependent calcium channel gamma-2 subunit isoform X1 [K04867]
- CACNG3 (107211361): voltage-dependent calcium channel gamma-3 subunit isoform X1 [K04868]
- CACNG4 (107212338): voltage-dependent calcium channel gamma-4 subunit [K04869]
- CACNG5 (107212340): voltage-dependent calcium channel gamma-5 subunit [K04870]
- CALM2 (107201314): calmodulin-2 isoform X1 [K02183]
- 107204237: calmodulin, striated muscle [K02183]
- CALM1 (107205523): calmodulin-1 [K02183]
- CALML4 (107209103): calmodulin-like protein 4 [K02183]
- CAMK2D (107203083): calcium/calmodulin-dependent protein kinase type II subunit delta isoform X1 [K04515; EC 2.7.11.17]
- CAMK2G (107206815): calcium/calmodulin-dependent protein kinase type II subunit gamma isoform X1 [K04515; EC 2.7.11.17]
- CAMK2A (107210746): calcium/calmodulin-dependent protein kinase type II subunit alpha isoform X1 [K04515; EC 2.7.11.17]
- 107213806: calcium/calmodulin-dependent protein kinase type II subunit beta isoform X1 [K04515; EC 2.7.11.17]
- RYR2 (107201934): ryanodine receptor 2 isoform X4 [K04962]
- PPP2CB (107203383): serine/threonine-protein phosphatase 2A catalytic subunit beta isoform [K04382; EC 3.1.3.16]
- PPP2CA (107210640): serine/threonine-protein phosphatase 2A catalytic subunit alpha isoform [K04382; EC 3.1.3.16]
- PPP2R2C (107203269): protein phosphatase 2, regulatory subunit B, gamma isoform X1 [K04354]
- PPP2R2D (107206593): serine/threonine-protein phosphatase 2A 55 kDa regulatory subunit B delta isoform [K04354]
- PPP2R2B (107210845): serine/threonine-protein phosphatase 2A 55 kDa regulatory subunit B beta isoform isoform X1 [K04354]
- PPP2R2A (107213948): serine/threonine-protein phosphatase 2A 55 kDa regulatory subunit B alpha isoform isoform X1 [K04354]
- PPP2R3B (107204903): serine/threonine-protein phosphatase 2A regulatory subunit B'' subunit beta isoform X1 [K11583]
- PPP2R3C (107205464): serine/threonine-protein phosphatase 2A regulatory subunit B'' subunit gamma isoform X1 [K11583]
- PPP2R3A (107208814): serine/threonine-protein phosphatase 2A regulatory subunit B'' subunit alpha isoform X1 [K11583]
- PPP2R5A (107201821): serine/threonine-protein phosphatase 2A 56 kDa regulatory subunit alpha isoform [K11584]
- PPP2R5D (107202199): serine/threonine-protein phosphatase 2A 56 kDa regulatory subunit delta isoform isoform X1 [K11584]
- PPP2R5C (107205793): serine/threonine-protein phosphatase 2A 56 kDa regulatory subunit gamma isoform isoform X1 [K11584]
- PPP2R5E (107206046): serine/threonine-protein phosphatase 2A 56 kDa regulatory subunit epsilon isoform [K11584]
- PPP1CB (107201313): serine/threonine-protein phosphatase PP1-beta catalytic subunit isoform X1 [K06269; EC 3.1.3.16]
- PPP1CA (107205266): serine/threonine-protein phosphatase PP1-alpha catalytic subunit [K06269; EC 3.1.3.16]
- PPP1CC (107211824): serine/threonine-protein phosphatase PP1-gamma catalytic subunit [K06269; EC 3.1.3.16]
- TNNC1 (107210413): troponin C, slow skeletal and cardiac muscles [K05865]
- TNNT2 (107214732): troponin T, cardiac muscle isoform X1 [K12045]
- TPM2 (107198306): tropomyosin beta chain isoform X1 [K10374]
- TPM3 (107214575): tropomyosin alpha-3 chain isoform X1 [K09290]
- TPM4 (107215487): tropomyosin alpha-4 chain isoform X1 [K10375]
- ACTC1 (107206305): actin, alpha cardiac muscle 1 [K12314]
- 107199261: myosin-7-like [K17751]
- 107215968: myosin-7 [K17751]
- 107215970: myosin-7-like [K17751]
- MYL2 (107211518): myosin regulatory light chain 2, ventricular/cardiac muscle isoform [K10351]
- MYL3 (107215438): myosin light chain 3 [K12749]
- MYL4 (107215266): myosin light chain 4 [K12750]
- PLN (107202088): cardiac phospholamban [K05852]
- ATP2A2 (107211646): sarcoplasmic/endoplasmic reticulum calcium ATPase 2 isoform X1 [K05853; EC 7.2.2.10]
- ATP2A3 (107212949): sarcoplasmic/endoplasmic reticulum calcium ATPase 3 [K05853; EC 7.2.2.10]
- AGT (107201998): angiotensinogen isoform X1 [K09821]
- AGTR1 (107209000): type-1 angiotensin II receptor [K04166]
- AGTR2 (107203745): type-2 angiotensin II receptor [K04167]
- ADRA1A (107213797): alpha-1A adrenergic receptor [K04135]
- ADRA1B (107210901): alpha-1B adrenergic receptor [K04136]
- ADRA1D (107203564): alpha-1D adrenergic receptor [K04137]
- GNAQ (107216294): guanine nucleotide-binding protein G(q) subunit alpha [K04634]
- PLCB1 (107201330): 1-phosphatidylinositol 4,5-bisphosphate phosphodiesterase beta-1 isoform X1 [K05858; EC 3.1.4.11]
- PLCB4 (107201331): 1-phosphatidylinositol 4,5-bisphosphate phosphodiesterase beta-4 isoform X1 [K05858; EC 3.1.4.11]
- PLCB2 (107205812): 1-phosphatidylinositol 4,5-bisphosphate phosphodiesterase beta-2 isoform X1 [K05858; EC 3.1.4.11]
- PRKCA (107212334): protein kinase C alpha type isoform X1 [K02677; EC 2.7.11.13]
- MAPK1 (107211727): mitogen-activated protein kinase 1 [K04371; EC 2.7.11.24]
- RPS6KA5 (107205560): ribosomal protein S6 kinase alpha-5 isoform X1 [K04445; EC 2.7.11.1]
- CREB1 (107207633): cyclic AMP-responsive element-binding protein 1 [K05870]
- ATF2 (107207532): cyclic AMP-dependent transcription factor ATF-2 isoform X1 [K04450]
- ATF4 (107204914): cyclic AMP-dependent transcription factor ATF-4 [K04374]
- CREB3L2 (107204840): cyclic AMP-responsive element-binding protein 3-like protein 2 isoform X1 [K09048]
- CREB3L1 (107206327): cyclic AMP-responsive element-binding protein 3-like protein 1 isoform X1 [K09048]
- CREB3L4 (107214697): cyclic AMP-responsive element-binding protein 3-like protein 4 isoform X1 [K09048]
- CREB3L3 (107215468): cyclic AMP-responsive element-binding protein 3-like protein 3 isoform X1 [K09048]
- CREB3 (107216394): cyclic AMP-responsive element-binding protein 3 [K09048]
- CREB5 (107200380): cyclic AMP-responsive element-binding protein 5 isoform X2 [K09047]
- CREM (107200025): cAMP-responsive element modulator isoform X2 [K09052]
- BCL2 (107200701): apoptosis regulator Bcl-2 [K02161]
- 107198895: rap guanine nucleotide exchange factor 3-like [K08014]
- RAPGEF4 (107207670): rap guanine nucleotide exchange factor 4 isoform X1 [K04351]
- MAPK12 (107204408): LOW QUALITY PROTEIN: mitogen-activated protein kinase 12 [K04441; EC 2.7.11.24]
- MAPK11 (107204409): mitogen-activated protein kinase 11 isoform X1 [K04441; EC 2.7.11.24]
- MAPK13 (107214801): mitogen-activated protein kinase 13 isoform X2 [K04441; EC 2.7.11.24]
- MAPK14 (107214802): mitogen-activated protein kinase 14 isoform X1 [K04441; EC 2.7.11.24]
- 107204764: guanine nucleotide-binding protein G(i) subunit alpha-1 [K04630]
- GNAI2 (107210461): guanine nucleotide-binding protein G(i) subunit alpha-2 [K04630]
- GNAI3 (107214903): guanine nucleotide-binding protein G(i) subunit alpha [K04630]
- PIK3CG (107204901): phosphatidylinositol 4,5-bisphosphate 3-kinase catalytic subunit gamma isoform [K21289; EC 2.7.1.153]
- PIK3R5 (107212546): phosphoinositide 3-kinase regulatory subunit 5 isoform X3 [K21290]
- PIK3R6 (107212547): phosphoinositide 3-kinase regulatory subunit 6 isoform X1 [K21290]
- AKT3 (107201442): RAC-gamma serine/threonine-protein kinase [K04456; EC 2.7.11.1]
- AKT1 (107205807): RAC-alpha serine/threonine-protein kinase [K04456; EC 2.7.11.1]
